Pathway: Ether lipid metabolism - Frieseomelitta varia
KEGG pathway fvi00565
Organism: Frieseomelitta varia (Eukaryotes > Animals > Insects > Hymenoptera)
The steps and any description are KEGG's general ones. This genome's genes are matched to them by orthology.
Class: Metabolism > Lipid metabolism

## Reactions
  O-1-Alk-1-enyl-2-acyl-sn-glycero-3-phosphoethanolamine => 1-(1-Alkenyl)-sn-glycero-3-phosphoethanolamine. O-1-Alk-1-enyl-2-acyl-sn-glycero-3-phosphoethanolamine + H2O <=> 1-(1-Alkenyl)-sn-glycero-3-phosphoethanolamine + Carboxylate (R07379, EC 3.1.1.4). Catalysed by secretory phospholipase A2: GXIVsPLA2 (122530376), 122530409, 122531055, 122536300, 122528300; calcium-independent phospholipase A2: iPLA2-VIA (122530364).
  1-(1-Alkenyl)-sn-glycero-3-phosphoethanolamine => 1-(1-Alkenyl)-sn-glycero-3-phosphate. 1-(1-Alkenyl)-sn-glycero-3-phosphoethanolamine + H2O <=> 1-(1-Alkenyl)-sn-glycero-3-phosphate + Ethanolamine (R07388, EC 3.1.4.39). Catalysed by lysophospholipase D: 122535685.
  O-1-Alk-1-enyl-2-acyl-sn-glycero-3-phosphoethanolamine <=> 1-Alkenyl-2-acylglycerol. O-1-Alk-1-enyl-2-acyl-sn-glycero-3-phosphoethanolamine + CMP <=> 1-Alkenyl-2-acylglycerol + CDP-ethanolamine (R07384, EC 2.7.8.1). Catalysed by ethanolaminephosphotransferase: 122527136; choline/ethanolamine phosphotransferase: bbc (122527711).
  O-1-Alk-1-enyl-2-acyl-sn-glycero-3-phosphoethanolamine => 2-Acyl-1-(1-alkenyl)-sn-glycero-3-phosphate. O-1-Alk-1-enyl-2-acyl-sn-glycero-3-phosphoethanolamine + H2O <=> 2-Acyl-1-(1-alkenyl)-sn-glycero-3-phosphate + Ethanolamine (R07385, EC 3.1.4.4). Catalysed by phospholipase D1/2: Pld (122530040); phospholipase D3/4: 122538162.
  1-Alkyl-2-acetyl-sn-glycerol => 2-Acetyl-1-alkyl-sn-glycero-3-phosphocholine. CDP-choline + 1-Alkyl-2-acetyl-sn-glycerol <=> CMP + 2-Acetyl-1-alkyl-sn-glycero-3-phosphocholine (R04321, EC 2.7.8.2). Catalysed by choline/ethanolamine phosphotransferase: bbc.
  2-Acetyl-1-alkyl-sn-glycero-3-phosphocholine => 1-Organyl-2-lyso-sn-glycero-3-phosphocholine. 2-Acetyl-1-alkyl-sn-glycero-3-phosphocholine + H2O <=> 1-Organyl-2-lyso-sn-glycero-3-phosphocholine + Acetate (R04452, EC 3.1.1.47). Catalysed by platelet-activating factor acetylhydrolase IB subunit alpha: Lis-1 (122530673).
  1-Organyl-2-lyso-sn-glycero-3-phosphocholine => 2-Acetyl-1-alkyl-sn-glycero-3-phosphocholine. Acetyl-CoA + 1-Organyl-2-lyso-sn-glycero-3-phosphocholine <=> CoA + 2-Acetyl-1-alkyl-sn-glycero-3-phosphocholine (R03437, EC 2.3.1.67). Catalysed by lysophosphatidylcholine acyltransferase / lyso-PAF acetyltransferase: LPCAT (122528136).
  1-Organyl-2-lyso-sn-glycero-3-phosphocholine => 1-Radyl-2-acyl-sn-glycero-3-phosphocholine. Acyl-CoA + 1-Organyl-2-lyso-sn-glycero-3-phosphocholine <=> CoA + 1-Radyl-2-acyl-sn-glycero-3-phosphocholine (R03438, EC 2.3.1.23). Catalysed by lysophosphatidylcholine acyltransferase / lyso-PAF acetyltransferase: LPCAT.
  1-Radyl-2-acyl-sn-glycero-3-phosphocholine => 1-Organyl-2-lyso-sn-glycero-3-phosphocholine. 1-Radyl-2-acyl-sn-glycero-3-phosphocholine + H2O <=> 1-Organyl-2-lyso-sn-glycero-3-phosphocholine + Carboxylate (R07387, EC 3.1.1.4). Catalysed by secretory phospholipase A2: GXIVsPLA2, 122530409, 122531055, 122536300, 122528300; calcium-independent phospholipase A2: iPLA2-VIA.
  2-Acyl-1-alkyl-sn-glycero-3-phosphate => 1-Alkyl-2-acylglycerol. 2-Acyl-1-alkyl-sn-glycero-3-phosphate + H2O <=> 1-Alkyl-2-acylglycerol + Orthophosphate (R04162, EC 3.1.3.4). Catalysed by phospholipid phosphatase: wun (122534153), 122527384.
  1-Alkyl-2-acylglycerol => 1-Alkyl-2-acylglycerophosphoethanolamine. CDP-ethanolamine + 1-Alkyl-2-acylglycerol <=> CMP + 1-Alkyl-2-acylglycerophosphoethanolamine (R06364, EC 2.7.8.1). Catalysed by ethanolaminephosphotransferase: 122527136; choline/ethanolamine phosphotransferase: bbc.
  1-Alkyl-2-acylglycerophosphoethanolamine => O-1-Alk-1-enyl-2-acyl-sn-glycero-3-phosphoethanolamine. 1-Alkyl-2-acylglycerophosphoethanolamine + 2 Ferrocytochrome b5 + Oxygen + 2 H+ <=> O-1-Alk-1-enyl-2-acyl-sn-glycero-3-phosphoethanolamine + 2 Ferricytochrome b5 + 2 H2O (R04571, EC 1.14.19.77). Catalysed by plasmanylethanolamine desaturase: Kua (122531062).
  1-Alkyl-2-acylglycerol => 1-Radyl-2-acyl-sn-glycero-3-phosphocholine. 1-Alkyl-2-acylglycerol + CDP-choline <=> 1-Radyl-2-acyl-sn-glycero-3-phosphocholine + CMP (R07389, EC 2.7.8.2). Catalysed by choline/ethanolamine phosphotransferase: bbc.
  Acylglycerone phosphate => O-Alkylglycerone phosphate. Acylglycerone phosphate + Long-chain alcohol <=> O-Alkylglycerone phosphate + Long-chain acid anion (R04311, EC 2.5.1.26). Catalysed by alkyldihydroxyacetonephosphate synthase: Agps (122536246).
